Ubiquinone and other terpenoid-quinone biosynthesis in Alistipes ihumii AP11
Subsystem of AGORA2 Alistipes ihumii AP11, a genome-scale metabolic model of Alistipes ihumii AP11, version 2.01. It holds 14 reactions and 1 gene.

- chorismate -> 4-hydroxybenzoate + Pyruvate in the cytosol. Chorismate pyruvate lyase (EC 4.1.3.40), no gene assigned. MetaNetX MNXR1161.
- 4-hydroxybenzoate + all-trans-Octaprenyl diphosphate -> 3-Octaprenyl-4-hydroxybenzoate + Diphosphate in the cytosol. Hydroxybenzoate octaprenyltransferase (EC 2.5.1.39), no gene assigned. MetaNetX MNXR55621.
- 3-Octaprenyl-4-hydroxybenzoate + proton -> 2-Octaprenylphenol + Carbon dioxide in the cytosol. Octaprenyl-hydroxybenzoate decarboxylase (EC 4.1.1.-), no gene assigned. MetaNetX MNXR3978.
- 2-Octaprenylphenol + 2 ATP + 3 Water + Nicotinamide adenine dinucleotide -> 2-Octaprenyl-6-hydroxyphenol + 2 ADP + 3 proton + Nicotinamide adenine dinucleotide - reduced + 2 hydrogenphosphate in the cytosol. 2-Octaprenylphenol hydroxylase (anaerobic), no gene assigned. MetaNetX MNXR3981.
- 2-Octaprenyl-6-hydroxyphenol + S-Adenosyl-L-methionine -> 2-Octaprenyl-6-methoxyphenol + S-Adenosyl-L-homocysteine + proton in the cytosol. 2-octaprenyl-6-hydroxyphenol methylase (EC 2.1.1.222, 2.1.1.64), no gene assigned. MetaNetX MNXR3953.
- 2-Octaprenyl-6-methoxyphenol + 2 ATP + 3 Water + Nicotinamide adenine dinucleotide -> 2-Octaprenyl-6-methoxy-1,4-benzoquinol + 2 ADP + 3 proton + Nicotinamide adenine dinucleotide - reduced + 2 hydrogenphosphate in the cytosol. 2-octaprenyl-6-methoxyphenol hydroxylase (anaerobic) (EC 1.14.13.-), no gene assigned.
- 2-Octaprenyl-6-methoxy-1,4-benzoquinol + S-Adenosyl-L-methionine -> 2-Octaprenyl-3-methyl-6-methoxy- 1,4-benzoquinol + S-Adenosyl-L-homocysteine + proton in the cytosol. 2-Octaprenyl-6-methoxy-benzoquinol methylase (EC 2.1.1.201), no gene assigned. MetaNetX MNXR69584.
- 2-Octaprenyl-3-methyl-6-methoxy- 1,4-benzoquinol + 2 ATP + 3 Water + Nicotinamide adenine dinucleotide -> 2-Octaprenyl-3-methyl-5-hydroxy-6-methoxy-1,4-benzoquinol + 2 ADP + 3 proton + Nicotinamide adenine dinucleotide - reduced + 2 hydrogenphosphate in the cytosol. 2-Octaprenyl-3-methyl-6-methoxy-1,4-benzoquinol hydroxylase (anaerobic) (EC 1.14.13.-), no gene assigned. MetaNetX MNXR69587.
- 2-Octaprenyl-3-methyl-5-hydroxy-6-methoxy-1,4-benzoquinol + S-Adenosyl-L-methionine -> S-Adenosyl-L-homocysteine + proton + Ubiquinol-8 in the cytosol. 3-Dimethylubiquinonol 3-methyltransferase (EC 2.1.1.64), no gene assigned. MetaNetX MNXR1632.
- S-Adenosyl-L-homocysteine + proton + Menaquinone 7 -> 2-Demethylmenaquinone 7 + S-Adenosyl-L-methionine in the cytosol. S-adenosylmethione:2-demthylmenaquinone methyltransferase (menaquinone 7), reversed (EC 2.1.1.163), no gene assigned. MetaNetX MNXR81103.
- 2-Demethylmenaquinone 7 + Carbon dioxide + Nicotinamide adenine dinucleotide - reduced + Diphosphate -> 1,4-Dihydroxy-2-naphthoate + all-trans-Heptaprenyl diphosphate + Nicotinamide adenine dinucleotide in the cytosol. 1,4-dihydroxy-2-naphthoate polyprenyltransferase (EC 2.5.1.74), no gene assigned. MetaNetX MNXR79883.
- 1,4-Dihydroxy-2-naphthoate + proton + all-trans-Octaprenyl diphosphate -> 2-Demethylmenaquinol 8 + Carbon dioxide + Diphosphate in the cytosol. 1,4-dihydroxy-2-naphthoate octaprenyltransferase (EC 2.5.1.74), no gene assigned. MetaNetX MNXR55224.
- 2-Demethylmenaquinol 8 + S-Adenosyl-L-methionine -> S-Adenosyl-L-homocysteine + proton + Menaquinol 8 in the cytosol. S-adenosylmethione:2-demthylmenaquinole methyltransferase (menaquinone 8) (EC 2.1.1.163), no gene assigned. MetaNetX MNXR710.
- 2-Oxoglutarate + proton + Isochorismate -> 2-Succinyl-5-enolpyruvyl-6-hydroxy-3-cyclohexene-1-carboxylate + Carbon dioxide in the cytosol. 2-succinyl-5-enolpyruvyl-6-hydroxy-3-cyclohexene-1-carboxylic-acid synthase (EC 2.2.1.9), encoded by BN352_RS11505. MetaNetX MNXR57284.